Asparagine biosynthesis in Carnobacterium maltaromaticum LMA28

Genome GCF_000317975.2 (Bacilli); 2 of 2 orthologous groups present.

- AsnA, Asparagine synthetase A (COG2502; EC 6.3.1.1): BN424_RS13705 (WP_035065425.1, 334 aa)
- AsnB, Asparagine synthetase B (glutamine-hydrolyzing) (COG0367; EC 6.3.5.4): BN424_RS11300 (WP_010050702.1, 631 aa)
